Pathway: Asthma - Gorilla gorilla gorilla (western lowland gorilla)
KEGG pathway ggo05310
Organism: Gorilla gorilla gorilla (western lowland gorilla) (Eukaryotes > Animals > Mammals > Primates)
Derived from the reference map by orthology, which does not show that the pathway is active here.
Class: Human Diseases > Immune disease

Asthma is a complex syndrome with many clinical phenotypes in both adults and children. Its major characteristics include a variable degree of airflow obstruction, bronchial hyperresponsiveness, and airway inflammation. Inhaled allergens encounter antigen presenting cells (APC) that line the airway. Upon recognition of the antigen and activation by APC, naive T cells differentiate into TH2 cells. Activated TH2 stimulate the formation of IgE by B cells. IgE molecules bind to IgE receptors located on mast cells. The crosslinking of mast-cell-bound IgE by allergens leads to the release of biologically active mediators (histamine, leukotrienes) by means of degranulation and, so, to the immediate symptoms of allergy. Mast cells also release chemotactic factors that contribute to the recruitment of inflammatory cells, particularly eosinophils, whose proliferation and differentiation from bone marrow progenitors is promoted by IL-5. The activation of eosinophils leads to release of toxic granules and oxygen free radicals that lead to tissue damage and promote the development of chronic inflammation.

Interactions and regulation (reference wiring, genes placed by orthology)
* 101128237 [MHC2] group (101128237 [MHC2], 101131235 [MHC2], 101132303 [MHC2], 101133052 [MHC2], 101133995 [MHC2], 101134815 [MHC2], 101137108 [MHC2], 101139685 [MHC2], MHC-DMB, 101140641 [MHC2], 101141025 [MHC2], 101141395 [MHC2], 109027175 [MHC2], 115934980 [MHC2], 115935014 [MHC2], 134758703 [MHC2]) activates 101135313 [TRBV]/101137374 [TRBV].
* CD40LG activates CD40.
* 101133851 [IGH] group (101133851 [IGH], 109023154 [IGH], 109023156 [IGH], 115930553 [IGH], 115930559 [IGH]) binds FCER1A/MS4A2/FCER1G.

Genes
* TNF (129534132): tumor necrosis factor [K03156]
* CD40 (101126651): tumor necrosis factor receptor superfamily member 5 isoform X2 [K03160]
* CD40LG (101152672): CD40 ligand isoform X1 [K03161]
* IL3 (101132913): interleukin-3 [K04736]
* IL5 (101138467): interleukin-5 [K05428]
* IL4 (101140015): interleukin-4 isoform X1 [K05430]
* IL9 (101135761): interleukin-9 [K05432]
* IL13 (101139192): interleukin-13 isoform X1 [K05435]
* IL10 (101130439): interleukin-10 [K05443]
* 101128237: MHC class II antigen [K06752]
* 101131235: MHC class II antigen [K06752]
* 101132303: MHC class II antigen [K06752]
* 101133052: MHC class II antigen [K06752]
* 101133995: MHC class II antigen [K06752]
* 101134815: MHC class II antigen [K06752]
* 101137108: MHC class II antigen [K06752]
* 101139685: MHC class II antigen [K06752]
* MHC-DMB (101140024): HLA class II histocompatibility antigen, DM beta chain isoform X1 [K06752]
* 101140641: MHC class II antigen [K06752]
* 101141025: MHC class II antigen [K06752]
* 101141395: MHC class II antigen [K06752]
* 109027175: MHC class II antigen [K06752]
* 115934980: HLA class II histocompatibility antigen, DRB1-1 beta chain-like [K06752]
* 115935014: MHC class II antigen [K06752]
* 134758703: MHC class II antigen [K06752]
* 101133851: putative V-set and immunoglobulin domain-containing-like protein IGHV1OR21-1 [K06856]
* 109023154: immunoglobulin heavy chain [K06856]
* 109023156: putative V-set and immunoglobulin domain-containing-like protein IGHV4OR15-8 [K06856]
* 115930553: uncharacterized protein LOC115930553 [K06856]
* 115930559: uncharacterized protein LOC115930559 [K06856]
* FCER1G (101125858): high affinity immunoglobulin epsilon receptor subunit gamma [K07983]
* FCER1A (101126100): high affinity immunoglobulin epsilon receptor subunit alpha [K08089]
* MS4A2 (101139625): high affinity immunoglobulin epsilon receptor subunit beta [K08090]
* 101135313: uncharacterized protein LOC101135313 [K10785]
* 101137374: uncharacterized protein LOC101137374 [K10785]
* PRG2 (101129481): bone marrow proteoglycan isoform X1 [K10786]
* RNASE3 (101147304): eosinophil cationic protein [K10787; EC 3.1.27.-]
* EPX (101134324): eosinophil peroxidase [K10788; EC 1.11.1.7]
* CCL11 (101135883): eotaxin [K16597]
